Organism: Cucumis sativus

Inferred computationally, by protein orthology, from the curated rice pathway; names of forms and residue numbers follow that pathway's proteins.

Steps, following the curated links (steps without a link are placed after those that make their inputs):

Step 1: UDP-N-acetylmuramoylalanine--D-glutamate ligase
Equation: UDP-N-acetylmuramoyl-L-alanine + D-Glu + ATP -> UDP-N-acetylmuramoyl-L-alanyl-D-glutamate + Pi + ADP
Compartment: cytosol
Catalyst: LOC101217207, UDP-N-acetylmuramoylalanine-D-glutamate ligase activity (EC 6.3.2.9)
Where:
  D-Glu = D-glutamic acid
  UDP-N-acetylmuramoyl-L-alanyl-D-glutamate = UDP-N-acetylmuramoyl-L-alanyl-D-glutamic acid
Leads to: step 2

Step 2: UDP-N-acetylmuramoylalanyl-D-glutamate--2,6-diaminopimelate ligase
Equation: UDP-N-acetylmuramoyl-L-alanyl-D-glutamate + meso-diaminopimelate + ATP -> UDP-N-acetylmuramoyl-L-alanyl-D-glutamyl-meso-2,6-diaminoheptanedioate + Pi + ADP
Compartment: cytosol
Catalyst: LOC101217207, UDP-N-acetylmuramoylalanine-D-glutamate ligase activity (EC 6.3.2.9)
Where:
  meso-diaminopimelate = meso-2,6-diaminopimelic acid
  UDP-N-acetylmuramoyl-L-alanyl-D-glutamyl-meso-2,6-diaminoheptanedioate = UDP-N-acetylmuramoyl-L-alanyl-D-gamma-glutamyl-meso-2,6-diaminoheptanedioic acid
Leads to: step 4

Step 3: D-alanine--D-alanine ligase
Equation: 2 D-Ala [cytosol] + ATP [cytosol] -> D-alanyl-D-alanine [cytoplasm] + Pi [cytosol] + ADP [cytosol]
Catalyst: D-alanine--D-alanine ligase [cytosol], D-alanine-D-alanine ligase activity (EC 6.3.2.4)
Where:
  D-Ala = D-alanine
  D-alanine--D-alanine ligase = any of LOC101220975, LOC101204441
Leads to: step 4

Step 4: UDP-N-acetylmuramoylalanyl-D-glutamyl-2,6-diaminopimelate--D-alanyl- D-alanine ligase
Equation: UDP-N-acetylmuramoyl-L-alanyl-D-glutamyl-meso-2,6-diaminoheptanedioate [cytosol] + D-alanyl-D-alanine [cytoplasm] + ATP [cytosol] -> a UDP-N-acetylmuramoyl-pentapeptide [cytosol] + Pi [cytosol] + ADP [cytosol]
Catalyst: LOC101217207 [cytosol], UDP-N-acetylmuramoylalanine-D-glutamate ligase activity (EC 6.3.2.9)

Step 5: UDP-N-acetylglucosamine 1-carboxyvinyltransferase
Equation: UDP-GlcNAc + PEP -> UDP-GlcNAc-enolpyruvate + Pi
Compartment: cytosol
Catalyst: Csa_1G570230, UDP-N-acetylglucosamine 1-carboxyvinyltransferase activity (EC 2.5.1.7)
Where:
  UDP-GlcNAc = UDP-N-acetyl-alpha-D-glucosamine(2-)
  PEP = phosphonatoenolpyruvate
  UDP-GlcNAc-enolpyruvate = UDP-N-acetyl-3-O-(1-carboxyvinyl)-D-glucosamine

Participating genes (4): Csa_1G570230, LOC101204441, LOC101217207, LOC101220975

Pathway: Peptidoglycan biosynthesis I
Plant Reactome R-CSA-1119436

Part of: Carbohydrate metabolism